Target: Polr3g
Organism: Mus musculus (translated from human by orthology)
Evidence: text mining, prediction, high-throughput screens or automatic expansion of pathway diagrams; not curated as such by hand
Identifier: Q6NXY9
Protein name: DNA-directed RNA polymerase III subunit RPC7

Text-mined or predicted regulation:
1. Transcription factors without a cited paper, each regulates transcription of Polr3g: Ctcf, E2f1, E2f4, Ets1, Gata3, Mitf, Stat1 [PAZAR, DoRothEA confidence D]; Egr1 [ENCODE-proximal, PAZAR, DoRothEA confidence D]; Myc [RegNetwork, TRED, DoRothEA confidence D]